# TGF-beta signaling pathway - Acropora muricata (staghorn coral)
KEGG pathway amua04350
Organism: Acropora muricata (staghorn coral) (Eukaryotes > Animals > other Eumetazoa > Cnidarians)
The steps and any description are KEGG's general ones. This genome's genes are matched to them by orthology.
Only part of this genome's gene assignments is listed here.
Class: Environmental Information Processing > Signal transduction

Interactions and regulation (reference wiring, genes placed by orthology)
* Key: -> activation, -| inhibition, => induced expression, =| repressed expression, --- binding, -+- dissociation, ..> indirect effect, -/- lost interaction, ... state change.
* 136927067 [CHRD] -| 136908856 [BMP2]
* 136908856 [BMP2] -> 136893035 [BMPR2]
* 136910869 [ERK] -| 136915392 [SMAD3]
* 136915393 [SMAD6] -| 136915392 [SMAD3]
* 136898407 [MADHIP] -+- 136915392 [SMAD3]
* 136915392 [SMAD3] -> 136927450 [E2F4_5]
* 136927450 [E2F4_5] =| 136911046 [MYC]
* the complex of 136892271 [CUL1] + 136916883 [RBX1] -| 136915392 [SMAD3]
* 136924754 [SKI] --- the complex of 136910531 [HDAC1_2] + 136914844 [SIN3A]
* 136887882 [PPP2R1]/136914872 [PPP2C] -> 136911771 [RPS6KB] (dephosphorylation)

Genes
* 136892271: cullin 1 [K03347]
* 136887882: serine/threonine-protein phosphatase 2A regulatory subunit A [K03456]
* 136916883: E3 ubiquitin-protein ligase RBX1 [K03868; EC 2.3.2.32]
* 136910869: mitogen-activated protein kinase 1/3 [K04371; EC 2.7.11.24]
* 136911046: Myc proto-oncogene protein [K04377]
* 136914872: serine/threonine-protein phosphatase 2A catalytic subunit [K04382; EC 3.1.3.16]
* 136927067: chordin [K04657]
* 136893035: bone morphogenetic protein receptor type-2 [K04671; EC 2.7.11.30]
* 136915393: mothers against decapentaplegic homolog 6 [K04677]
* 136898407: MAD, mothers against decapentaplegic interacting protein [K04679]
* 136927450: transcription factor E2F4/5 [K04682]
* 136911771: ribosomal protein S6 kinase beta [K04688; EC 2.7.11.1]
* 136910531: histone deacetylase 1/2 [K06067; EC 3.5.1.98]
* 136914844: paired amphipathic helix protein Sin3a [K11644]
* 136908856: bone morphogenetic protein 2 [K21283]
* 136915392: mothers against decapentaplegic homolog 3 [K23605]
* 136924754: Ski oncogene [K26503]
